# ZNF355P
Organism: Homo sapiens
Evidence: text mining, prediction, high-throughput screens or automatic expansion of pathway diagrams; not curated as such by hand
Identifier: Q9NSJ1
Protein name: Putative zinc finger protein 355P

Text-mined or predicted regulation:
- Transcription factors without a cited paper, each regulates transcription of ZNF355P: E2F1, TP53 [PAZAR, DoRothEA confidence D]

Intercellular roles and location: intracellular